Organism: Parasphingorhabdus marina DSM 22363. Proteins placed by automatic annotation (unreviewed entries).

Sub-pathway: 2-hydroxy-3-oxobutyl phosphate from D-ribulose 5-phosphate
Step 1 of 1: 3,4-dihydroxy-2-butanone-4-phosphate synthase (EC 4.1.99.12). Genes: ribB (SAMN02745824_0863, A0A1N6CS14)
  D-ribulose 5-phosphate = (2S)-2-hydroxy-3-oxobutyl phosphate + formate + H(+) [RHEA:18457]

Sub-pathway: 5-amino-6-(D-ribitylamino)uracil from GTP
Step 1 of 4: GTP cyclohydrolase II (EC 3.5.4.25). Genes: ribA (SAMN02745824_3166, A0A1N6H7G2)
  GTP + 4 H2O = 2,5-diamino-6-hydroxy-4-(5-phosphoribosylamino)-pyrimidine + formate + 2 phosphate + 3 H(+) [RHEA:23704]
Step 2 of 4: diaminohydroxyphosphoribosylaminopyrimidine deaminase (EC 3.5.4.26); 5-amino-6-(5-phosphoribosylamino)uracil reductase (EC 1.1.1.193). Genes: SAMN02745824_0714 (A0A1N6CQ16)
  2,5-diamino-6-hydroxy-4-(5-phosphoribosylamino)-pyrimidine + H2O + H(+) = 5-amino-6-(5-phospho-D-ribosylamino)uracil + NH4(+) [RHEA:21868]
  5-amino-6-(5-phospho-D-ribitylamino)uracil + NADP(+) = 5-amino-6-(5-phospho-D-ribosylamino)uracil + NADPH + H(+) [RHEA:17845]

Sub-pathway: riboflavin from 2-hydroxy-3-oxobutyl phosphate and 5-amino-6-(D-ribitylamino)uracil
Step 1 of 2: 6,7-dimethyl-8-ribityllumazine synthase (EC 2.5.1.78). Genes: ribH (SAMN02745824_0862, A0A1N6CSB0)
  (2S)-2-hydroxy-3-oxobutyl phosphate + 5-amino-6-(D-ribitylamino)uracil = 6,7-dimethyl-8-(1-D-ribityl)lumazine + phosphate + 2 H2O + H(+) [RHEA:26152]

Pathway: riboflavin biosynthesis (cofactor biosynthesis) in Parasphingorhabdus marina DSM 22363.
